One subsystem of 1056496.3 (emmamglass/ProbioticsAndWomensHealth), a genome-scale metabolic model of Stutzerimonas nosocomialis: 18 reactions and 41 genes.
The model file names no subsystems; reactions are grouped by the subsystem or pathway that their identifiers have in BiGG, VMH, KEGG or MetaCyc, so a group may be only a fragment of its pathway.
Gene identifiers with a prefix, such as pae:PA1821, appear to be sequence matches in KEGG and can belong to other species.

- (3S)-3-Hydroxyadipyl-CoA <=> 5-Carboxy-2-pentenoyl-CoA + H2O in the cytosol. 2,3-Dehydroadipyl-Coa Hydratase (EC 4.2.1.17), encoded by pae:PA1821 or tii:DY252_12945 or dex:HWD60_13890 or sur:STAUR_4320 or pre:PCA10_22680 or pset:THL1_2288 or ngv:CDO52_07320 or psj:PSJM300_06755.
- (5Z)-7-carboxy-3-oxohept-5-enoyl-CoA + CoA <=> Acetyl-CoA + 5-Carboxy-2-pentenoyl-CoA in the cytosol. 3-oxo-5,6-dehydrosuberyl-CoA thiolase (EC 2.3.1.16), encoded by aalg:AREALGSMS7_02917.
- Acetyl-CoA + Succinyl-CoA <=> 3-Oxoadipyl-CoA + CoA in the cytosol. Succinyl-CoA:acetyl-CoA C-acyltransferase (EC 2.3.1.-, 2.3.1.16, 2.3.1.174), encoded by palc:A0T30_14510 or plul:FOB45_09635 or psa:PST_2502.
- NAD + (3S)-3-Hydroxyadipyl-CoA <=> 3-Oxoadipyl-CoA + NADH + H+ in the cytosol. 3-Hydroxyadipyl-Coa Dehydrogenase (EC 1.1.1.157, 1.1.1.35), encoded by ppw:PputW619_4530 or pstt:CH92_02085 or ngv:CDO52_07320 or psj:PSJM300_06755.
- 2-Phenylacetamide + H2O + H+ <=> PACT + NH3 in the cytosol. 2-phenylacetamide amidohydrolase (EC 3.5.1.4), encoded by haa:A5892_02580 or lagg:B0E33_10030 or vei:Veis_0353.
- ATP + CoA + PACT => PPi + AMP + 2 H+ + Phenylacetyl-CoA in the cytosol. Phenylacetate-Coa Ligase (EC 6.2.1.30), encoded by dwd:DSCW_47150 or dalk:DSCA_28400 or dba:Dbac_1405.
- Phenylacetyl-CoA + H2O => 2-phenylacetate + CoA + H+ in the cytosol. R09840 (EC 3.1.2.-), encoded by sphp:LH20_12250 or nod:FOH10_06810 or gsb:GSUB_11145 or hhf:E2K99_13955 or ome:OLMES_4363.
- 2 Chinone + H2O + Phenylacetyl-CoA <=> Phenylglyoxylyl-CoA + 2 Quinol in the cytosol. phenylacetyl-CoA:quinone oxidoreductase (EC 1.17.5.1), encoded by cari:FNU76_15275.
- H2O + Phenylglyoxylyl-CoA => Benzoylformate + CoA + H+ in the cytosol. phenylglyoxylyl-CoA hydrolase (EC 3.1.2.25), encoded by cari:FNU76_15275.
- NADPH + O2 + H+ + Phenylacetyl-CoA => 2-(1,2-Epoxy-1,2-dihydrophenyl)acetyl-CoA + H2O + NADP in the cytosol. Phenylacetyl-Coa:Oxygen Oxidoreductase (1,2-Epoxidizing) (EC 1.14.13.149), encoded by samy:DB32_005349.
- Caffeoyl-CoA + S-Adenosyl-L-methionine <=> Feruloyl-CoA + S-Adenosyl-homocysteine + H+ in the cytosol. Caffeoyl-CoA O-methyltransferase (EC 2.1.1.104), encoded by npu:Npun_R3683 or kit:CFP65_2063.
- (E)-Cinnamate + NADH + H+ <=> Phenylpropanoate + NAD in the cytosol. Phenylpropanoate:NAD+ delta2-oxidoreductase (EC 1.3.1.31), encoded by ceu:A7L45_04775 or mas:Mahau_0110.
- L-Glutamate + Phenylpyruvate <=> 2-Oxoglutarate + L-Phenylalanine in the cytosol. Phenylalanine Transaminase (EC 2.6.1.1, 2.6.1.5, 2.6.1.57), encoded by deo:CAY53_07740 or psj:PSJM300_16240 or hco:LOKO_01636 or pstt:CH92_08380 or pfv:Psefu_3660 or pstu:UIB01_06045.
- Tetrahydrobiopterin + O2 + L-Phenylalanine => L-Tyrosine + Dihydrobiopterin + H2O in the cytosol. L-Phenylalanine,Tetrahydrobiopterin:Oxygen Oxidoreductase (4-Hydroxylating) (EC 1.14.16.1), encoded by psc:A458_03640.
- 2-Hydroxy-6-ketononatrienedioate + H2O => Oxopent-4-enoate + H+ + Fumarate in the cytosol. 2-hydroxy-6-ketononotrienedioate hydrolase (EC 3.7.1.-, 3.7.1.14), encoded by sap:Sulac_2699.
- 2-Hydroxy-6-oxonona-2,4-diene-1,9-dioate + H2O => Succinate + H+ + Oxopent-4-enoate in the cytosol. 2-Hydroxy-6-Oxonona-2,4-Diene-1,9-Dioate Succinylhydrolase (EC 3.7.1.-, 3.7.1.14), encoded by sap:Sulac_2699.
- O2 + Phenylpyruvate => 2-Hydroxyphenylacetate + CO2 in the cytosol. Phenylpyruvate Dioxygenase (EC 1.13.11.27), encoded by psh:Psest_3514 or pset:THL1_2531.
- 2-Oxepin-2(3H)-ylideneacetyl-CoA => 2-(1,2-Epoxy-1,2-dihydrophenyl)acetyl-CoA in the cytosol. 2-(1,2-Epoxy-1,2-Dihydrophenyl)Acetyl-Coa Isomerase (EC 5.3.3.18), encoded by aalg:AREALGSMS7_02917.

Subsystem: Phenylalanine metabolism